# Coenzyme metabolism > prenylquinone biosynthesis > accessory protein activities > accessory protein (COQ4)

Organism: Setaria viridis
Source: MapMan bin assignment (PLAZA 5.0)

Genes assigned to this bin (1):
- LOC117848329 (ubiquinone biosynthesis protein COQ4 homolog, mitochondrial)

Identifier: 7.8.5.1
Parent bin: Coenzyme metabolism > prenylquinone biosynthesis > accessory protein activities
